A KEGG organism pathway
Organism: Bacillus wiedmannii (Prokaryotes > Bacteria > Bacilli > Bacillus)
Projected from a reference pathway through KEGG orthologs, so not all of it need apply to this organism.

Reaction sequence 1
1) Tetrahydrofolate <=> 5,10-Methylenetetrahydrofolate. 5,10-Methylenetetrahydrofolate + Glycine + H2O <=> Tetrahydrofolate + L-Serine (R00945, EC 2.1.2.1). Catalysed by glycine hydroxymethyltransferase: CT694_28575.
2) 5,10-Methylenetetrahydrofolate <=> 5,10-Methenyltetrahydrofolate. 5,10-Methylenetetrahydrofolate + NADP+ <=> 5,10-Methenyltetrahydrofolate + NADPH (R01220, EC 1.5.1.5). Catalysed by methylenetetrahydrofolate dehydrogenase (NADP+) / methenyltetrahydrofolate cyclohydrolase: CT694_22515.
3) 5,10-Methenyltetrahydrofolate <=> 10-Formyltetrahydrofolate. 5,10-Methenyltetrahydrofolate + H2O <=> 10-Formyltetrahydrofolate + H+ (R01655, EC 3.5.4.9). Catalysed by methylenetetrahydrofolate dehydrogenase (NADP+) / methenyltetrahydrofolate cyclohydrolase: CT694_22515.
4) 10-Formyltetrahydrofolate <=> Tetrahydrofolate. Tetrahydrofolate + Formate + ATP <=> ADP + Orthophosphate + 10-Formyltetrahydrofolate (R00943, EC 6.3.4.3). Catalysed by formate--tetrahydrofolate ligase: CT694_11370.

Further reactions
- L-Cystathionine => L-Cysteine. L-Cystathionine + H2O <=> L-Cysteine + Ammonia + 2-Oxobutanoate (R01001, EC 4.4.1.1). Catalysed by cystathionine gamma-lyase / homocysteine desulfhydrase: CT694_23485.
- L-Methionine => S-Adenosyl-L-methionine. Orthophosphate + Diphosphate + S-Adenosyl-L-methionine <=> ATP + L-Methionine + H2O (R00177, EC 2.5.1.6). Catalysed by S-adenosylmethionine synthetase: CT694_25490.
- 5-Methyltetrahydrofolate <=> Tetrahydrofolate. 5-Methyltetrahydrofolate + L-Homocysteine <=> Tetrahydrofolate + L-Methionine (R00946, EC 2.1.1.13). Catalysed by 5-methyltetrahydrofolate--homocysteine methyltransferase: metH (CT694_22890); methionine synthase / methylenetetrahydrofolate reductase (NADH): CT694_22895.
- Tetrahydrofolate <=> 5,10-Methylenetetrahydrofolate. [Protein]-S8-aminomethyldihydrolipoyllysine + Tetrahydrofolate <=> Dihydrolipoylprotein + 5,10-Methylenetetrahydrofolate + Ammonia (R04125, EC 2.1.2.10). Catalysed by glycine cleavage system T protein (aminomethyltransferase): gcvT (CT694_22760).
- 5,10-Methylenetetrahydrofolate <=> Dihydrofolate. dUMP + 5,10-Methylenetetrahydrofolate <=> Dihydrofolate + dTMP (R02101, EC 2.1.1.45). Catalysed by thymidylate synthase: CT694_11885.
- Dihydrofolate <=> Tetrahydrofolate. Tetrahydrofolate + NAD+ <=> Dihydrofolate + NADH + H+ (R00936, EC 1.5.1.3). Catalysed by dihydrofolate reductase: CT694_11890.
- Dihydrofolate <=> Tetrahydrofolate. Tetrahydrofolate + NADP+ <=> Dihydrofolate + NADPH + H+ (R00939, EC 1.5.1.3). Catalysed by dihydrofolate reductase: CT694_11890.
- 5,10-Methylenetetrahydrofolate <=> Tetrahydrofolate. 5,10-Methylenetetrahydrofolate + dUMP + NADPH + H+ <=> Tetrahydrofolate + dTMP + NADP+ (R06613, EC 2.1.1.148). Catalysed by thymidylate synthase (FAD): thyX (CT694_19850).
- 5,10-Methylenetetrahydrofolate => 5-Methyltetrahydrofolate. 5-Methyltetrahydrofolate + NAD+ <=> 5,10-Methylenetetrahydrofolate + NADH + H+ (R07168, EC 1.5.1.54). Catalysed by methionine synthase / methylenetetrahydrofolate reductase (NADH): CT694_22895.
- 5,10-Methenyltetrahydrofolate => Folinic acid. Folinic acid <=> 5,10-Methenyltetrahydrofolate + H2O (R02300, EC 2.1.2.10). Catalysed by glycine cleavage system T protein (aminomethyltransferase): gcvT.
- Folinic acid => 5,10-Methenyltetrahydrofolate. ATP + Folinic acid + H+ <=> ADP + Orthophosphate + 5,10-Methenyltetrahydrofolate (R02301, EC 6.3.3.2). Catalysed by 5-formyltetrahydrofolate cyclo-ligase: CT694_22945.
- 5,10-Methenyltetrahydrofolate => Tetrahydrofolate. 5'-Phosphoribosylglycinamide + 5,10-Methenyltetrahydrofolate + H2O <=> 5'-Phosphoribosyl-N-formylglycinamide + Tetrahydrofolate (R04326, EC 2.1.2.2). Catalysed by phosphoribosylglycinamide formyltransferase 1: CT694_01810.
- 10-Formyltetrahydrofolate <=> Tetrahydrofolate. 10-Formyltetrahydrofolate + 5'-Phosphoribosylglycinamide <=> Tetrahydrofolate + 5'-Phosphoribosyl-N-formylglycinamide (R04325, EC 2.1.2.2). Catalysed by phosphoribosylglycinamide formyltransferase 1: CT694_01810.
- 10-Formyltetrahydrofolate <=> Tetrahydrofolate. 10-Formyltetrahydrofolate + 1-(5'-Phosphoribosyl)-5-amino-4-imidazolecarboxamide <=> Tetrahydrofolate + 1-(5'-Phosphoribosyl)-5-formamido-4-imidazolecarboxamide (R04560, EC 2.1.2.3). Catalysed by phosphoribosylaminoimidazolecarboxamide formyltransferase / IMP cyclohydrolase: purH (CT694_01815).
- L-Homocysteine => L-Methionine. S-Methyl-L-methionine + L-Homocysteine <=> 2 L-Methionine (R11063, EC 2.1.1.10). Catalysed by homocysteine S-methyltransferase: CT694_32415.
- Folate => Tetrahydrofolate. Tetrahydrofolate + 2 NAD+ <=> Folate + 2 NADH + 2 H+ (R00937, EC 1.5.1.3). Catalysed by dihydrofolate reductase: CT694_11890.
- Folate => Tetrahydrofolate. Tetrahydrofolate + 2 NADP+ <=> Folate + 2 NADPH + 2 H+ (R00940, EC 1.5.1.3). Catalysed by dihydrofolate reductase: CT694_11890.
- Folate <=> Dihydrofolate. Dihydrofolate + NAD+ <=> Folate + NADH + H+ (R02235, EC 1.5.1.3). Catalysed by dihydrofolate reductase: CT694_11890.
- Folate <=> Dihydrofolate. Dihydrofolate + NADP+ <=> Folate + NADPH + H+ (R02236, EC 1.5.1.3). Catalysed by dihydrofolate reductase: CT694_11890.

Other genes on the map
- CT694_22755: glycine dehydrogenase [K00282; EC 1.4.4.2]
- CT694_22750: glycine dehydrogenase [K00283; EC 1.4.4.2]
- lpdA (CT694_14780): dihydrolipoyl dehydrogenase [K00382; EC 1.8.1.4]
- lpdA (CT694_21345): dihydrolipoyl dehydrogenase [K00382; EC 1.8.1.4]
- lpdA (CT694_22410): dihydrolipoyl dehydrogenase [K00382; EC 1.8.1.4]
- gcvH (CT694_26690): glycine cleavage system protein H [K02437]

This pathway is One carbon pool by folate - Bacillus wiedmannii.
KEGG pathway bwd00670
Class: Metabolism > Metabolism of cofactors and vitamins

Modules complete in this genome
- Tetrahydrofolate biosynthesis, GTP => THF (M00126)
- C1-unit interconversion, prokaryotes (M00140)
- Glycine cleavage system (M00621)
